Purine nucleoside salvage in Singulisphaera acidiphila DSM 18658

Class: Purine metabolism. Proteins placed by automatic annotation (unreviewed entries).

Other members. Genes: Sinac_1426 (L0DAE9), Sinac_1303 (L0DAJ2)
